Styrene degradation - Pseudomonas bubulae
KEGG pathway pbub00643
Organism: Pseudomonas bubulae (Prokaryotes > Bacteria > other Gammaproteobacteria > Pseudomonas)
Projected from a reference pathway through KEGG orthologs, so not all of it need apply to this organism.
Only part of this genome's gene assignments is listed here.
Class: Metabolism > Xenobiotics biodegradation and metabolism

Reactions:
Homogentisate => 4-Maleylacetoacetate. Homogentisate + Oxygen <=> 4-Maleylacetoacetate (R02519, EC 1.13.11.5). Catalysed by homogentisate 1,2-dioxygenase: hmgA (V6B39_22675).
4-Maleylacetoacetate <=> 4-Fumarylacetoacetate (R03181, EC 5.2.1.2). Catalysed by maleylacetoacetate isomerase: maiA (V6B39_22665).
4-Fumarylacetoacetate => Fumarate + Acetoacetate. Acetoacetate + Fumarate <=> 4-Fumarylacetoacetate + H2O (R01364, EC 3.7.1.2). Catalysed by fumarylacetoacetase: fahA (V6B39_22670).
Acrylamide => Acrylic acid. Acrylic acid + Ammonia <=> Acrylamide + H2O (R05551, EC 3.5.1.4). Catalysed by amidase: V6B39_14020.
2-Phenylacetamide => Phenylacetic acid. 2-Phenylacetamide + H2O <=> Phenylacetic acid + Ammonia (R02540, EC 3.5.1.4). Catalysed by amidase: V6B39_14020.
